PpGpp biosynthesis in Aliicoccus persicus

Class: Purine metabolism. Proteins placed by automatic annotation (unreviewed entries).

Sub-pathway: ppGpp from GTP
Step 1 of 2: GTP diphosphokinase (EC 2.7.6.5). Genes: SAMN05192557_0531 (A0A662Z3S0)
  GTP + ATP = guanosine 3'-diphosphate 5'-triphosphate + AMP [RHEA:22088]

Not placed at a step:
Other members. Genes: SAMN05192557_1324 (A0A662Z4N6)
